A KEGG organism pathway
Organism: Candidatus Zinderia insecticola (Prokaryotes > Bacteria > Betaproteobacteria > Zinderia)
Derived from the reference map by orthology, which does not show that the pathway is active here.
Only part of this genome's gene assignments is listed here.

## Reactions
[Dihydrolipoyllysine-residue succinyltransferase] S-glutaryldihydrolipoyllysine => Glutaryl-CoA. Glutaryl-CoA + Enzyme N6-(dihydrolipoyl)lysine <=> CoA + [Dihydrolipoyllysine-residue succinyltransferase] S-glutaryldihydrolipoyllysine (R02571, EC 2.3.1.61). Catalysed by 2-oxoglutarate dehydrogenase E2 component (dihydrolipoamide succinyltransferase): sucB (ZICARI_164).
Enzyme N6-(dihydrolipoyl)lysine => Enzyme N6-(lipoyl)lysine. Enzyme N6-(dihydrolipoyl)lysine + NAD+ <=> Enzyme N6-(lipoyl)lysine + NADH + H+ (R07618, EC 1.8.1.4). Catalysed by dihydrolipoyl dehydrogenase: lpd (ZICARI_165).

This pathway is Lysine degradation - Candidatus Zinderia insecticola.
KEGG pathway zin00310
Class: Metabolism > Amino acid metabolism
